Organism: Christiangramia fulva. Proteins placed by automatic annotation (unreviewed entries).

Sub-pathway: heme A from heme O
Step 1 of 1: heme a synthase (EC 1.17.99.9). Genes: ctaA (C7S20_11450, A0A2R3Z6D2)
  Fe(II)-heme o + 2 A + H2O = Fe(II)-heme a + 2 AH2 [RHEA:63388]

Pathway: heme A biosynthesis (porphyrin-containing compound metabolism) in Christiangramia fulva.
